Protoporphyrin-IX biosynthesis in Desulfomicrobium baculatum DSM 4028

Class: Porphyrin-containing compound metabolism. Proteins placed by automatic annotation (unreviewed entries).

Sub-pathway: 5-aminolevulinate from L-glutamyl-tRNA(Glu)
Step 1 of 2: glutamyl-tRNA reductase (EC 1.2.1.70). Genes: hemA (Dbac_1750, C7LW23)
  (S)-4-amino-5-oxopentanoate + tRNA(Glu) + NADP(+) = L-glutamyl-tRNA(Glu) + NADPH + H(+) [RHEA:12344]
Step 2 of 2: glutamate-1-semialdehyde 2,1-aminomutase (EC 5.4.3.8). Genes: hemL (Dbac_3003, C7LV74)
  (S)-4-amino-5-oxopentanoate = 5-aminolevulinate [RHEA:14265]

Sub-pathway: coproporphyrinogen-III from 5-aminolevulinate
Step 1 of 4: porphobilinogen synthase (EC 4.2.1.24). Genes: Dbac_2392 (C7LR65)
  2 5-aminolevulinate = porphobilinogen + 2 H2O + H(+) [RHEA:24064]
Step 2 of 4: hydroxymethylbilane synthase (EC 2.5.1.61). Genes: hemC (Dbac_0525, C7LWF7)
  4 porphobilinogen + H2O = hydroxymethylbilane + 4 NH4(+) [RHEA:13185]
